Organism: Helianthus annuus
Source: MapMan bin assignment (PLAZA 5.0)

Genes assigned to this bin (12):
HanXRQChr00c0423g0574651 HanXRQChr03g0067151 HanXRQChr04g0124611 HanXRQChr05g0136461 HanXRQChr05g0149911 HanXRQChr06g0171901 HanXRQChr08g0234561 HanXRQChr08g0237541 HanXRQChr11g0339181 HanXRQChr13g0407981 HanXRQChr17g0552641 HanXRQChr17g0568201

MapMan bin: Solute transport > channels > copper cation channel (COPT)
Identifier: 24.3.12
Parent bin: Solute transport > channels
